Organism: Halobacillus halophilus DSM 2266, genome GCF_000284515.1 (Bacilli); 3 of 9 orthologous groups of one pathway present.

- UbiH, 2-polyprenyl-6-methoxyphenol hydroxylase (COG0654; EC 1.14.13.240): HBHAL_RS07575 (WP_014642769.1, 539 aa), HBHAL_RS15975 (WP_014644504.1, 386 aa), HBHAL_RS17345 (WP_014644807.1, 438 aa), HBHAL_RS18370 (WP_014645017.1, 409 aa), HBHAL_RS20380 (WP_014642822.1, 544 aa)
- AarF, Probable protein kinase of UbiI (COG0661): HBHAL_RS17750 (WP_014644891.1, 554 aa)
- UbiG, 2-polyprenyl-6-hydroxyphenol methylase (COG2227; EC 2.1.1.222): HBHAL_RS01945 (WP_014641656.1, 203 aa), HBHAL_RS02330 (WP_014641713.1, 202 aa), HBHAL_RS03415 (WP_014641946.1, 199 aa), HBHAL_RS21790 (WP_014641549.1, 142 aa)
Not found in this genome: UbiC (COG3161), UbiA (COG0382), UbiD (COG0043), UbiX (COG0163), COQ7 (COG2941), COQ4 (COG5031)

Pathway or system: Ubiquinone biosynthesis.
